Tetrahydrofolate interconversion in Tsuneonella suprasediminis

Class: One-carbon metabolism. Proteins placed by automatic annotation (unreviewed entries).

Member: glycine hydroxymethyltransferase (EC 2.1.2.1); D-alanine 2-hydroxymethyltransferase (EC 2.1.2.7). Genes: glyA (D6858_11145, A0A419R073), glyA (D6858_03445, A0A419R4D3)
  (6R)-5,10-methylene-5,6,7,8-tetrahydrofolate + glycine + H2O = (6S)-5,6,7,8-tetrahydrofolate + L-serine [RHEA:15481]
  (6R)-5,10-methylene-5,6,7,8-tetrahydrofolate + D-alanine + H2O = 2-methylserine + (6S)-5,6,7,8-tetrahydrofolate [RHEA:10064]
Member: methylenetetrahydrofolate reductase (NADH) (EC 1.5.1.54); methylenetetrahydrofolate reductase [NAD(P)H] (EC 1.5.1.20). Genes: metF (D6858_01605, A0A419R5V6)
  (6S)-5-methyl-5,6,7,8-tetrahydrofolate + NAD(+) = (6R)-5,10-methylene-5,6,7,8-tetrahydrofolate + NADH + H(+) [RHEA:19821]
Member: methenyltetrahydrofolate cyclohydrolase (EC 3.5.4.9); methylenetetrahydrofolate dehydrogenase (NADP(+)) (EC 1.5.1.5). Genes: folD (D6858_00975, A0A419R5R9)
  (6R)-5,10-methenyltetrahydrofolate + H2O = (6R)-10-formyltetrahydrofolate + H(+) [RHEA:23700]
  (6R)-5,10-methylene-5,6,7,8-tetrahydrofolate + NADP(+) = (6R)-5,10-methenyltetrahydrofolate + NADPH [RHEA:22812]
